Organism: Saccharum spontaneum
Source: MapMan bin assignment (PLAZA 5.0)

Membrane V0 subcomplex (23):
Sspon.01G0037280-2C Sspon.01G0037280-3D Sspon.03G0003300-1A Sspon.03G0003300-2B Sspon.03G0003300-3C Sspon.03G0003300-4D Sspon.03G0011580-1A Sspon.03G0011580-2B Sspon.03G0011580-3C Sspon.03G0012320-1A Sspon.03G0012320-2B Sspon.03G0012320-3C Sspon.05G0018540-1A Sspon.05G0018540-2B Sspon.05G0018540-3C Sspon.05G0018540-4D Sspon.07G0015990-1A Sspon.07G0015990-2B Sspon.07G0015990-3C Sspon.07G0029200-1B Sspon.07G0029200-2C Sspon.08G0016660-1A Sspon.08G0023940-1B

Peripheral V1 subcomplex (59):
Sspon.02G0001340-1A Sspon.02G0001340-1P Sspon.02G0001340-2C Sspon.02G0001340-3D Sspon.02G0005840-1A Sspon.02G0005840-2B Sspon.02G0005840-3C Sspon.02G0005840-4D Sspon.02G0041180-1B Sspon.02G0041180-2C Sspon.02G0041180-3D Sspon.03G0009900-1A Sspon.03G0009900-1T Sspon.03G0009900-2B Sspon.03G0009900-3C Sspon.03G0009900-4D Sspon.03G0024330-1A Sspon.03G0024330-1P Sspon.03G0024330-2B Sspon.03G0024330-3C Sspon.03G0024330-4D Sspon.04G0000250-1A Sspon.04G0000250-1P Sspon.04G0000250-2B Sspon.04G0000250-3D
Sspon.04G0017180-1A Sspon.04G0017180-1P Sspon.04G0017180-2B Sspon.04G0017180-2P Sspon.04G0017180-3C Sspon.04G0017180-3P Sspon.04G0017180-4D Sspon.04G0033600-1C Sspon.04G0033600-1P Sspon.05G0022380-1B Sspon.05G0023440-1B Sspon.05G0023440-1P Sspon.05G0023440-2C Sspon.05G0023440-3D Sspon.05G0036980-1D Sspon.05G0036980-1T Sspon.07G0000200-1A Sspon.07G0000200-2B Sspon.07G0000200-3C Sspon.07G0005550-1A Sspon.07G0005550-1P Sspon.07G0017570-1A Sspon.07G0017570-2B Sspon.07G0017570-3C Sspon.07G0017570-4D
Sspon.07G0017580-2B Sspon.08G0004370-1A Sspon.08G0004370-2D Sspon.08G0004380-1A Sspon.08G0007100-1P Sspon.08G0007100-2B Sspon.08G0007100-2P Sspon.08G0007100-3C Sspon.08G0007100-4D

Assembly factor (7):
Sspon.05G0002540-1A, Sspon.05G0002540-2C, Sspon.05G0002540-3D, Sspon.06G0009070-2D, Sspon.06G0009080-1A, Sspon.06G0009080-2C, Sspon.08G0018670-2D

MapMan bin: Solute transport > primary active transport > V-type ATPase complex
Identifier: 24.1.1
Parent bin: Solute transport > primary active transport
Child terms with annotated genes: Solute transport > primary active transport > V-type ATPase complex > membrane V0 subcomplex (23); Solute transport > primary active transport > V-type ATPase complex > peripheral V1 subcomplex (59); Solute transport > primary active transport > V-type ATPase complex > assembly factor (VMA21) (7)
